Cell Envelope Biosynthesis in Asticcacaulis benevestitus DSM 16100 ATCC BAA 896
Subsystem of EMBL GEMs Asticcacaulis benevestitus DSM 16100 ATCC BAA 896, a genome-scale metabolic model of Asticcacaulis benevestitus DSM 16100 ATCC BAA 896. It holds 125 reactions and 51 genes.
The model file names no subsystems; reactions are grouped by the subsystem or pathway that their identifiers have in BiGG, VMH, KEGG or MetaCyc, so a group may be only a fragment of its pathway.

1. 3-oxoacyl-[acyl-carrier-protein] reductase (n-C4:0) (3OAR40), EC 1.1.1.100
   Acetoacetyl-ACP + H+ + NADPH <-> (3R)-3-Hydroxyacyl-[acyl-carrier protein] + NADP+  (cytosol)
   Genes: WP_018080028.1 or WP_018080475.1 or WP_018080743.1 or WP_018080872.1 or WP_018084037.1

2. 3-hydroxyacyl-[acyl-carrier-protein] dehydratase (n-C4:0) (3HAD40), EC 4.2.1.58
   (3R)-3-Hydroxyacyl-[acyl-carrier protein] -> But-2-enoyl-[acyl-carrier protein] + H2O  (cytosol)
   Genes: WP_018080217.1 or WP_023447260.1

3. Enoyl-[acyl-carrier-protein] reductase (NADH) (n-C4:0) (EAR40x), EC 2.3.1.-
   But-2-enoyl-[acyl-carrier protein] + H+ + NADH -> Butyryl-ACP (n-C4:0ACP) + NAD+  (cytosol)
   Genes: WP_018081367.1

4. 3-oxoacyl-[acyl-carrier-protein] synthase (n-C6:0) (3OAS60), EC 2.3.1.86
   Butyryl-ACP (n-C4:0ACP) + H+ + Malonyl-[acyl-carrier protein] -> 3-Oxohexanoyl-[acyl-carrier protein] + Acyl carrier protein + CO2  (cytosol)
   Genes: WP_018080030.1 or WP_018080248.1 or WP_018080482.1 or WP_026172705.1

5. 3-oxoacyl-[acyl-carrier-protein] reductase (n-C6:0) (3OAR60), EC 2.3.1.86
   3-Oxohexanoyl-[acyl-carrier protein] + H+ + NADPH <-> (R)-3-Hydroxyhexanoyl-[acyl-carrier protein] + NADP+  (cytosol)
   Genes: WP_018080028.1 or WP_018080475.1 or WP_018080743.1 or WP_018080872.1 or WP_018084037.1

6. 3-hydroxyacyl-[acyl-carrier-protein] dehydratase (n-C6:0) (3HAD60), EC 4.2.1.59
   (R)-3-Hydroxyhexanoyl-[acyl-carrier protein] -> H2O + Trans-Hex-2-enoyl-[acyl-carrier protein]  (cytosol)
   Genes: WP_018080217.1 or WP_023447260.1

7. Enoyl-[acyl-carrier-protein] reductase (NADH) (n-C6:0) (EAR60x), EC 2.3.1.-
   H+ + NADH + Trans-Hex-2-enoyl-[acyl-carrier protein] -> Hexanoyl-ACP (n-C6:0ACP) + NAD+  (cytosol)
   Genes: WP_018081367.1

8. 3-oxoacyl-[acyl-carrier-protein] synthase (n-C8:0) (3OAS80), EC 2.3.1.86
   H+ + Hexanoyl-ACP (n-C6:0ACP) + Malonyl-[acyl-carrier protein] -> 3-Oxooctanoyl-[acyl-carrier protein] + Acyl carrier protein + CO2  (cytosol)
   Genes: WP_018080030.1 or WP_018080248.1 or WP_018080482.1 or WP_026172705.1

9. 3-oxoacyl-[acyl-carrier-protein] reductase (n-C8:0) (3OAR80), EC 2.3.1.86
   3-Oxooctanoyl-[acyl-carrier protein] + H+ + NADPH <-> (R)-3-Hydroxyoctanoyl-[acyl-carrier protein] + NADP+  (cytosol)
   Genes: WP_018080028.1 or WP_018080475.1 or WP_018080743.1 or WP_018080872.1 or WP_018084037.1

10. 3-hydroxyacyl-[acyl-carrier-protein] dehydratase (n-C8:0) (3HAD80), EC 4.2.1.59
   (R)-3-Hydroxyoctanoyl-[acyl-carrier protein] -> H2O + Trans-Oct-2-enoyl-[acyl-carrier protein]  (cytosol)
   Genes: WP_018080217.1 or WP_023447260.1

11. Enoyl-[acyl-carrier-protein] reductase (NADH) (n-C8:0) (EAR80x), EC 2.3.1.-
   H+ + NADH + Trans-Oct-2-enoyl-[acyl-carrier protein] -> NAD+ + Octanoyl-ACP (n-C8:0ACP)  (cytosol)
   Genes: WP_018081367.1

12. 3-oxoacyl-[acyl-carrier-protein] synthase (n-C10:0) (3OAS100), EC 2.3.1.86
   H+ + Malonyl-[acyl-carrier protein] + Octanoyl-ACP (n-C8:0ACP) -> 3-Oxodecanoyl-[acyl-carrier protein] + Acyl carrier protein + CO2  (cytosol)
   Genes: WP_018080030.1 or WP_018080248.1 or WP_018080482.1 or WP_026172705.1

13. 3-oxoacyl-[acyl-carrier-protein] reductase (n-C10:0) (3OAR100), EC 2.3.1.86
   3-Oxodecanoyl-[acyl-carrier protein] + H+ + NADPH <-> (R)-3-Hydroxydecanoyl-[acyl-carrier protein] + NADP+  (cytosol)
   Genes: WP_018080028.1 or WP_018080475.1 or WP_018080743.1 or WP_018080872.1 or WP_018084037.1

14. 3-hydroxyacyl-[acyl-carrier-protein] dehydratase (n-C10:0) (3HAD100), EC 4.2.1.59
   (R)-3-Hydroxydecanoyl-[acyl-carrier protein] -> H2O + Trans-Dec-2-enoyl-[acyl-carrier protein]  (cytosol)
   Genes: WP_018080217.1 or WP_023447260.1

15. Enoyl-[acyl-carrier-protein] reductase (NADH) (n-C10:0) (EAR100x), EC 2.3.1.-
   H+ + NADH + Trans-Dec-2-enoyl-[acyl-carrier protein] -> Decanoyl-ACP (n-C10:0ACP) + NAD+  (cytosol)
   Genes: WP_018081367.1

16. 3-oxoacyl-[acyl-carrier-protein] synthase (n-C12:0) (3OAS120), EC 2.3.1.86
   Decanoyl-ACP (n-C10:0ACP) + H+ + Malonyl-[acyl-carrier protein] -> 3-Oxododecanoyl-[acyl-carrier protein] + Acyl carrier protein + CO2  (cytosol)
   Genes: WP_018080030.1 or WP_018080248.1 or WP_018080482.1 or WP_026172705.1

17. 3-oxoacyl-[acyl-carrier-protein] reductase (n-C12:0) (3OAR120), EC 2.3.1.86
   3-Oxododecanoyl-[acyl-carrier protein] + H+ + NADPH <-> (R)-3-Hydroxydodecanoyl-[acyl-carrier protein] + NADP+  (cytosol)
   Genes: WP_018080028.1 or WP_018080475.1 or WP_018080743.1 or WP_018080872.1 or WP_018084037.1

18. 3-hydroxyacyl-[acyl-carrier-protein] dehydratase (n-C12:0) (3HAD120), EC 4.2.1.59
   (R)-3-Hydroxydodecanoyl-[acyl-carrier protein] -> H2O + Trans-Dodec-2-enoyl-[acyl-carrier protein]  (cytosol)
   Genes: WP_018080217.1 or WP_023447260.1

19. Enoyl-[acyl-carrier-protein] reductase (NADH) (n-C12:0) (EAR120x), EC 2.3.1.-
   H+ + NADH + Trans-Dodec-2-enoyl-[acyl-carrier protein] -> Dodecanoyl-ACP (n-C12:0ACP) + NAD+  (cytosol)
   Genes: WP_018081367.1

20. 3-oxoacyl-[acyl-carrier-protein] synthase (n-C14:0) (3OAS140), EC 2.3.1.86
   Dodecanoyl-ACP (n-C12:0ACP) + H+ + Malonyl-[acyl-carrier protein] -> 3-Oxotetradecanoyl-[acyl-carrier protein] + Acyl carrier protein + CO2  (cytosol)
   Genes: WP_018080030.1 or WP_018080248.1 or WP_018080482.1 or WP_026172705.1

21. 3-oxoacyl-[acyl-carrier-protein] reductase (n-C14:0) (3OAR140), EC 2.3.1.86
   3-Oxotetradecanoyl-[acyl-carrier protein] + H+ + NADPH <-> (R)-3-Hydroxytetradecanoyl-[acyl-carrier protein] + NADP+  (cytosol)
   Genes: WP_018080028.1 or WP_018080475.1 or WP_018080743.1 or WP_018080872.1 or WP_018084037.1

22. 3-hydroxyacyl-[acyl-carrier-protein] dehydratase (n-C14:0) (3HAD140), EC 4.2.1.59
   (R)-3-Hydroxytetradecanoyl-[acyl-carrier protein] -> H2O + Trans-Tetradec-2-enoyl-[acyl-carrier protein]  (cytosol)
   Genes: WP_018080217.1 or WP_023447260.1

23. Enoyl-[acyl-carrier-protein] reductase (NADH) (n-C14:0) (EAR140x), EC 2.3.1.-
   H+ + NADH + Trans-Tetradec-2-enoyl-[acyl-carrier protein] -> Myristoyl-ACP (n-C14:0ACP) + NAD+  (cytosol)
   Genes: WP_018081367.1

24. 3-oxoacyl-[acyl-carrier-protein] synthase (n-C16:0) (3OAS160), EC 2.3.1.86
   H+ + Malonyl-[acyl-carrier protein] + Myristoyl-ACP (n-C14:0ACP) -> 3-Oxohexadecanoyl-[acyl-carrier protein] + Acyl carrier protein + CO2  (cytosol)
   Genes: WP_018080030.1 or WP_018080248.1 or WP_018080482.1 or WP_026172705.1

25. 3-oxoacyl-[acyl-carrier-protein] reductase (n-C16:0) (3OAR160), EC 2.3.1.86
   3-Oxohexadecanoyl-[acyl-carrier protein] + H+ + NADPH <-> R-3-hydroxypalmitoyl-[acyl-carrier protein] + NADP+  (cytosol)
   Genes: WP_018080028.1 or WP_018080475.1 or WP_018080743.1 or WP_018080872.1 or WP_018084037.1

26. 3-hydroxyacyl-[acyl-carrier-protein] dehydratase (n-C16:0) (3HAD160), EC 4.2.1.59
   R-3-hydroxypalmitoyl-[acyl-carrier protein] -> H2O + Trans-Hexadec-2-enoyl-[acyl-carrier protein]  (cytosol)
   Genes: WP_018080217.1 or WP_023447260.1

27. Enoyl-[acyl-carrier-protein] reductase (NADH) (n-C16:0) (EAR160x), EC 1.3.1.9
   H+ + NADH + Trans-Hexadec-2-enoyl-[acyl-carrier protein] -> NAD+ + Palmitoyl-ACP (n-C16:0ACP)  (cytosol)
   Genes: WP_018081367.1

28. 3-oxoacyl-[acyl-carrier-protein] synthase (n-C18:0) (3OAS180), EC 2.3.1.41
   H+ + Malonyl-[acyl-carrier protein] + Palmitoyl-ACP (n-C16:0ACP) -> 3-Oxooctadecanoyl-[acyl-carrier protein] + Acyl carrier protein + CO2  (cytosol)
   Genes: WP_018080030.1 or WP_018080248.1 or WP_018080482.1 or WP_026172705.1

29. 3-oxoacyl-[acyl-carrier-protein] reductase (n-C18:0) (3OAR180), EC 1.1.1.100
   3-Oxooctadecanoyl-[acyl-carrier protein] + H+ + NADPH <-> (R)-3-Hydroxyoctadecanoyl-[acyl-carrier protein] + NADP+  (cytosol)
   Genes: WP_018080028.1 or WP_018080475.1 or WP_018080743.1 or WP_018080872.1 or WP_018084037.1

30. 3-hydroxyacyl-[acyl-carrier-protein] dehydratase (n-C18:0) (3HAD180), EC 4.2.1.61
   (R)-3-Hydroxyoctadecanoyl-[acyl-carrier protein] -> H2O + Trans-octadec-2-enoyl-[acyl-carrier protein]  (cytosol)
   Genes: WP_018080217.1 or WP_023447260.1

31. Enoyl-[acyl-carrier-protein] reductase (NADH) (n-C18:0) (EAR180x), EC 1.3.1.9
   H+ + NADH + Trans-octadec-2-enoyl-[acyl-carrier protein] -> NAD+ + Octadecanoyl-ACP (n-C18:0ACP)  (cytosol)
   Genes: WP_018081367.1

32. Enoyl-[acyl-carrier-protein] reductase (NADPH) (n-C18:0) (EAR180y), EC 1.3.1.10
   H+ + NADPH + Trans-octadec-2-enoyl-[acyl-carrier protein] -> NADP+ + Octadecanoyl-ACP (n-C18:0ACP)  (cytosol)
   Genes: WP_018081367.1

33. Acyl-[acyl-carrier-protein] synthetase (n-C14:0) (AACPS1), EC 6.2.1.20
   Acyl carrier protein + ATP + Tetradecanoate (n-C14:0) -> AMP + Myristoyl-ACP (n-C14:0ACP) + Diphosphate  (cytosol)
   Genes: WP_018080181.1 or (WP_018080029.1 and WP_018080181.1)

34. Acyl-[acyl-carrier-protein] synthetase  (n-C14:1) (AACPS2), EC 6.2.1.20
   Acyl carrier protein + ATP + Tetradecenoate (n-C14:1) -> AMP + Diphosphate + Cis-tetradec-7-enoyl-[acyl-carrier protein] (n-C14:1)  (cytosol)
   Genes: WP_018080181.1 or (WP_018080029.1 and WP_018080181.1)

35. 3-oxoacyl-[acyl-carrier-protein] synthase (n-C16:1) (3OAS161), EC 2.3.1.41
   H+ + Malonyl-[acyl-carrier protein] + Cis-tetradec-7-enoyl-[acyl-carrier protein] (n-C14:1) -> 3-oxo-cis-palm-9-eoyl-[acyl-carrier protein] + Acyl carrier protein + CO2  (cytosol)
   Genes: WP_018080030.1 or WP_018080248.1 or WP_018080482.1 or WP_026172705.1

36. 3-oxoacyl-[acyl-carrier-protein] reductase (n-C16:1) (3OAR161), EC 1.1.1.100
   3-oxo-cis-palm-9-eoyl-[acyl-carrier protein] + H+ + NADPH -> (R)-3-hydroxy-cis-palm-9-eoyl-[acyl-carrier protein] + NADP+  (cytosol)
   Genes: WP_018080028.1 or WP_018080475.1 or WP_018080743.1 or WP_018080872.1 or WP_018084037.1

37. 3-hydroxyacyl-[acyl-carrier-protein] dehydratase (n-C16:1) (3HAD161), EC 4.2.1.61
   (R)-3-hydroxy-cis-palm-9-eoyl-[acyl-carrier protein] -> H2O + Trans-3-cis-9-palmitoleoyl-[acyl-carrier protein]  (cytosol)
   Genes: WP_018080217.1 or WP_023447260.1

38. Enoyl-[acyl-carrier-protein] reductase (NADH) (n-C16:1) (EAR161x), EC 1.3.1.9
   H+ + NADH + Trans-3-cis-9-palmitoleoyl-[acyl-carrier protein] -> Cis-hexadec-9-enoyl-[acyl-carrier protein] (n-C16:1) + NAD+  (cytosol)
   Genes: WP_018081367.1

39. 3-oxoacyl-[acyl-carrier-protein] synthase (n-C18:1) (3OAS181), EC 2.3.1.179
   H+ + Cis-hexadec-9-enoyl-[acyl-carrier protein] (n-C16:1) + Malonyl-[acyl-carrier protein] -> 3-oxo-cis-vacc-11-enoyl-[acyl-carrier protein] + Acyl carrier protein + CO2  (cytosol)
   Genes: WP_018080030.1 or WP_018080248.1 or WP_018080482.1 or WP_026172705.1

40. 3-oxoacyl-[acyl-carrier-protein] reductase (n-C18:1) (3OAR181), EC 1.1.1.100
   3-oxo-cis-vacc-11-enoyl-[acyl-carrier protein] + H+ + NADPH -> (R)-3-hydroxy-cis-vacc-11-enoyl-[acyl-carrier protein] + NADP+  (cytosol)
   Genes: WP_018080028.1 or WP_018080475.1 or WP_018080743.1 or WP_018080872.1 or WP_018084037.1

41. 3-hydroxyacyl-[acyl-carrier-protein] dehydratase (n-C18:1) (3HAD181), EC 4.2.1.61
   (R)-3-hydroxy-cis-vacc-11-enoyl-[acyl-carrier protein] -> H2O + Trans-3-cis-11-vacceoyl-[acyl-carrier protein]  (cytosol)
   Genes: WP_018080217.1 or WP_023447260.1

42. Enoyl-[acyl-carrier-protein] reductase (NADH) (n-C18:1) (EAR181x), EC 1.3.1.9
   H+ + NADH + Trans-3-cis-11-vacceoyl-[acyl-carrier protein] -> NAD+ + Cis-octadec-11-enoyl-[acyl-carrier protein] (n-C18:1)  (cytosol)
   Genes: WP_018081367.1

43. Enoyl-[acyl-carrier-protein] reductase (NADPH) (n-C18:1) (EAR181y), EC 1.3.1.10
   H+ + NADPH + Trans-3-cis-11-vacceoyl-[acyl-carrier protein] -> NADP+ + Cis-octadec-11-enoyl-[acyl-carrier protein] (n-C18:1)  (cytosol)
   Genes: WP_018081367.1

44. Acyl-[acyl-carrier-protein] synthetase  (n-C16:0) (AACPS3), EC 6.2.1.20
   Acyl carrier protein + ATP + Hexadecanoate (n-C16:0) -> AMP + Palmitoyl-ACP (n-C16:0ACP) + Diphosphate  (cytosol)
   Genes: WP_018080181.1 or (WP_018080029.1 and WP_018080181.1)

45. Acyl-[acyl-carrier-protein] synthetase  (n-C16:1) (AACPS4)
   Acyl carrier protein + ATP + Hexadecenoate (n-C16:1) -> AMP + Cis-hexadec-9-enoyl-[acyl-carrier protein] (n-C16:1) + Diphosphate  (cytosol)
   Genes: WP_018080181.1 or (WP_018080029.1 and WP_018080181.1)

46. Acyl-[acyl-carrier-protein] synthetase  (n-C18:1) (AACPS5)
   Acyl carrier protein + ATP + Octadecenoate (n-C18:1) -> AMP + Cis-octadec-11-enoyl-[acyl-carrier protein] (n-C18:1) + Diphosphate  (cytosol)
   Genes: WP_018080181.1 or (WP_018080029.1 and WP_018080181.1)

47. Acyl-[acyl-carrier-protein] synthetase  (n-C18:0) (AACPS6), EC 6.2.1.20
   Acyl carrier protein + ATP + Octadecanoate (n-C18:0) -> AMP + Octadecanoyl-ACP (n-C18:0ACP) + Diphosphate  (cytosol)
   Genes: WP_018080029.1 and WP_018080181.1

48. Acyl-[acyl-carrier-protein] synthetase  (n-C12:0) (AACPS7), EC 6.2.1.
   Acyl carrier protein + ATP + Dodecanoate (n-C12:0) -> AMP + Dodecanoyl-ACP (n-C12:0ACP) + Diphosphate  (cytosol)
   Genes: WP_018080029.1 and WP_018080181.1

49. Acyl-[acyl-carrier-protein] synthetase  (n-C8:0) (AACPS9), EC 6.2.1.
   Acyl carrier protein + ATP + Octanoate (n-C8:0) -> AMP + Octanoyl-ACP (n-C8:0ACP) + Diphosphate  (cytosol)
   Genes: WP_018080029.1 and WP_018080181.1

50. Enoyl-[acyl-carrier-protein] reductase (NADPH) (n-C16:1) (EAR161y), EC 1.3.1.10
   H+ + NADPH + Trans-3-cis-9-palmitoleoyl-[acyl-carrier protein] -> Cis-hexadec-9-enoyl-[acyl-carrier protein] (n-C16:1) + NADP+  (cytosol)
   Genes: WP_018081367.1

51. Enoyl-[acyl-carrier-protein] reductase (NADPH) (n-C16:0) (EAR160y), EC 1.3.1.10
   H+ + NADPH + Trans-Hexadec-2-enoyl-[acyl-carrier protein] -> NADP+ + Palmitoyl-ACP (n-C16:0ACP)  (cytosol)
   Genes: WP_018081367.1

52. Enoyl-[acyl-carrier-protein] reductase (NADPH) (n-C14:0) (EAR140y), EC 2.3.1.86
   H+ + NADPH + Trans-Tetradec-2-enoyl-[acyl-carrier protein] -> Myristoyl-ACP (n-C14:0ACP) + NADP+  (cytosol)
   Genes: WP_018081367.1

53. Enoyl-[acyl-carrier-protein] reductase (NADPH) (n-C12:0) (EAR120y), EC 2.3.1.86
   H+ + NADPH + Trans-Dodec-2-enoyl-[acyl-carrier protein] -> Dodecanoyl-ACP (n-C12:0ACP) + NADP+  (cytosol)
   Genes: WP_018081367.1

54. Enoyl-[acyl-carrier-protein] reductase (NADPH) (n-C10:0) (EAR100y), EC 2.3.1.86
   H+ + NADPH + Trans-Dec-2-enoyl-[acyl-carrier protein] -> Decanoyl-ACP (n-C10:0ACP) + NADP+  (cytosol)
   Genes: WP_018081367.1

55. Trans-2-decenoyl-ACP isomerase (T2DECAI)
   Trans-Dec-2-enoyl-[acyl-carrier protein] <-> Cis-dec-3-enoyl-[acyl-carrier protein] (n-C10:1)  (cytosol)
   Genes: WP_018080217.1 or WP_023447260.1

56. 3-oxoacyl-[acyl-carrier-protein] synthase (n-C12:1) (3OAS121), EC 2.3.1.41
   Cis-dec-3-enoyl-[acyl-carrier protein] (n-C10:1) + H+ + Malonyl-[acyl-carrier protein] -> 3-oxo-cis-dodec-5-enoyl-[acyl-carrier protein] + Acyl carrier protein + CO2  (cytosol)
   Genes: WP_018080030.1 or WP_018080248.1 or WP_018080482.1 or WP_026172705.1

57. 3-oxoacyl-[acyl-carrier-protein] reductase (n-C12:1) (3OAR121), EC 1.1.1.100
   3-oxo-cis-dodec-5-enoyl-[acyl-carrier protein] + H+ + NADPH -> (R)-3-hydroxy-cis-dodec-5-enoyl-[acyl-carrier protein] + NADP+  (cytosol)
   Genes: WP_018080028.1 or WP_018080475.1 or WP_018080743.1 or WP_018080872.1 or WP_018084037.1

58. 3-hydroxyacyl-[acyl-carrier-protein] dehydratase (n-C12:1) (3HAD121), EC 4.2.1.61
   (R)-3-hydroxy-cis-dodec-5-enoyl-[acyl-carrier protein] -> H2O + Trans-3-cis-5-dodecenoyl-[acyl-carrier protein]  (cytosol)
   Genes: WP_018080217.1 or WP_023447260.1

59. Enoyl-[acyl-carrier-protein] reductase (NADH) (n-C12:1) (EAR121x), EC 1.3.1.9
   H+ + NADH + Trans-3-cis-5-dodecenoyl-[acyl-carrier protein] -> Cis-dodec-5-enoyl-[acyl-carrier protein] (n-C12:1) + NAD+  (cytosol)
   Genes: WP_018081367.1

60. 3-oxoacyl-[acyl-carrier-protein] synthase (n-C14:1) (3OAS141), EC 2.3.1.41
   Cis-dodec-5-enoyl-[acyl-carrier protein] (n-C12:1) + H+ + Malonyl-[acyl-carrier protein] -> 3-oxo-cis-myristol-7-eoyl-[acyl-carrier protein] + Acyl carrier protein + CO2  (cytosol)
   Genes: WP_018080030.1 or WP_018080248.1 or WP_018080482.1 or WP_026172705.1

61. 3-oxoacyl-[acyl-carrier-protein] reductase (n-C14:1) (3OAR141), EC 1.1.1.100
   3-oxo-cis-myristol-7-eoyl-[acyl-carrier protein] + H+ + NADPH -> (R)-3-hydroxy-cis-myristol-7-eoyl-[acyl-carrier protein] + NADP+  (cytosol)
   Genes: WP_018080028.1 or WP_018080475.1 or WP_018080743.1 or WP_018080872.1 or WP_018084037.1

62. 3-hydroxyacyl-[acyl-carrier-protein] dehydratase (n-C14:1) (3HAD141), EC 4.2.1.61
   (R)-3-hydroxy-cis-myristol-7-eoyl-[acyl-carrier protein] -> H2O + Trans-3-cis-7-myristoleoyl-[acyl-carrier protein]  (cytosol)
   Genes: WP_018080217.1 or WP_023447260.1

63. Enoyl-[acyl-carrier-protein] reductase (NADH) (n-C14:1) (EAR141x), EC 1.3.1.9
   H+ + NADH + Trans-3-cis-7-myristoleoyl-[acyl-carrier protein] -> NAD+ + Cis-tetradec-7-enoyl-[acyl-carrier protein] (n-C14:1)  (cytosol)
   Genes: WP_018081367.1

64. Enoyl-[acyl-carrier-protein] reductase (NADPH) (n-C14:1) (EAR141y), EC 1.3.1.10
   H+ + NADPH + Trans-3-cis-7-myristoleoyl-[acyl-carrier protein] -> NADP+ + Cis-tetradec-7-enoyl-[acyl-carrier protein] (n-C14:1)  (cytosol)
   Genes: WP_018081367.1

65. Enoyl-[acyl-carrier-protein] reductase (NADPH) (n-C12:1) (EAR121y), EC 1.3.1.10
   H+ + NADPH + Trans-3-cis-5-dodecenoyl-[acyl-carrier protein] -> Cis-dodec-5-enoyl-[acyl-carrier protein] (n-C12:1) + NADP+  (cytosol)
   Genes: WP_018081367.1

66. Enoyl-[acyl-carrier-protein] reductase (NADPH) (n-C8:0) (EAR80y), EC 2.3.1.86
   H+ + NADPH + Trans-Oct-2-enoyl-[acyl-carrier protein] -> NADP+ + Octanoyl-ACP (n-C8:0ACP)  (cytosol)
   Genes: WP_018081367.1

67. Enoyl-[acyl-carrier-protein] reductase (NADPH) (n-C6:0) (EAR60y), EC 2.3.1.86
   H+ + NADPH + Trans-Hex-2-enoyl-[acyl-carrier protein] -> Hexanoyl-ACP (n-C6:0ACP) + NADP+  (cytosol)
   Genes: WP_018081367.1

68. Enoyl-[acyl-carrier-protein] reductase (NADPH) (n-C4:0) (EAR40y), EC 2.3.1.86
   But-2-enoyl-[acyl-carrier protein] + H+ + NADPH -> Butyryl-ACP (n-C4:0ACP) + NADP+  (cytosol)
   Genes: WP_018081367.1

69. D-alanine-D-alanine ligase (reversible) (ALAALAr), EC 6.3.2.4
   2 D-Alanine + ATP <-> ADP + D-Alanyl-D-alanine + H+ + Phosphate  (cytosol)
   Genes: WP_018080955.1

70. UDP-N-acetylmuramoyl-L-alanyl-D-glutamyl-meso-2,6-diaminopimeloyl-D-alanyl-D-alanine synthetase (UGMDDS), EC 6.3.2.10
   D-Alanyl-D-alanine + ATP + UDP-N-acetylmuramoyl-L-alanyl-D-gamma-glutamyl-meso-2,6-diaminopimelate -> ADP + H+ + Phosphate + UDP-N-acetylmuramoyl-L-alanyl-D-glutamyl-meso-2,6-diaminopimeloyl-D-alanyl-D-alanine  (cytosol)
   Genes: WP_018080934.1

71. Phospho-N-acetylmuramoyl-pentapeptide-transferase (meso-2,6-diaminopimelate) (PAPPT3), EC 2.7.8.13
   Undecaprenyl phosphate + UDP-N-acetylmuramoyl-L-alanyl-D-glutamyl-meso-2,6-diaminopimeloyl-D-alanyl-D-alanine -> Undecaprenyl-diphospho-N-acetylmuramoyl-L-alanyl-D-glutamyl-meso-2,6-diaminopimeloyl-D-alanyl-D-alanine + UMP  (cytosol)
   Genes: WP_018080933.1

72. UDP-N-acetylglucosamine-N-acetylmuramyl-(pentapeptide)pyrophosphoryl-undecaprenol N-acetylglucosamine transferase (UAGPT3), EC 2.4.1.227
   UDP-N-acetyl-D-glucosamine + Undecaprenyl-diphospho-N-acetylmuramoyl-L-alanyl-D-glutamyl-meso-2,6-diaminopimeloyl-D-alanyl-D-alanine -> H+ + Undecaprenyl-diphospho-N-acetylmuramoyl-(N-acetylglucosamine)-L-ala-D-glu-meso-2,6-diaminopimeloyl-D-ala-D-ala + UDP  (cytosol)
   Genes: WP_018080473.1 or WP_018080926.1

73. Ethanolamine ammonia-lyase (ETHAAL), EC 4.3.1.7
   Ethanolamine -> Acetaldehyde + Ammonium  (cytosol)

74. Fatty-acid-CoA ligase (decanoate transport via vectoral Co-A coupling) (FACOAL100t2pp)
   ATP [cytosol] + CoA [cytosol] + Decanoate (n-C10:0) [periplasm] + H+ [periplasm] -> AMP [cytosol] + Decanoyl-CoA (n-C10:0CoA) [cytosol] + H+ [cytosol] + Diphosphate [cytosol]
   Genes: WP_018081409.1 or WP_026173033.1

75. Fatty-acid-CoA ligase (dodecanoate transport via vectoral Co-A coupling) (FACOAL120t2pp)
   ATP [cytosol] + CoA [cytosol] + Dodecanoate (n-C12:0) [periplasm] + H+ [periplasm] -> AMP [cytosol] + Dodecanoyl-CoA (n-C12:0CoA) [cytosol] + H+ [cytosol] + Diphosphate [cytosol]
   Genes: WP_018081409.1 or WP_026173033.1

76. Fatty-acid-CoA ligase (tetradecanoate transport via vectoral Co-A coupling) (FACOAL140t2pp)
   ATP [cytosol] + CoA [cytosol] + H+ [periplasm] + Tetradecanoate (n-C14:0) [periplasm] -> AMP [cytosol] + H+ [cytosol] + Diphosphate [cytosol] + Tetradecanoyl-CoA (n-C14:0CoA) [cytosol]
   Genes: WP_018081409.1 or WP_026173033.1

77. Fatty-acid-CoA thioesterase (tetradecanoate) (FACOAE140), EC 3.1.2.2
   H2O + Tetradecanoyl-CoA (n-C14:0CoA) -> CoA + H+ + Tetradecanoate (n-C14:0)  (cytosol)
   Genes: WP_018081882.1

78. Fatty-acid-CoA ligase (tetradecenoate transport via vectoral Co-A coupling) (FACOAL141t2pp)
   ATP [cytosol] + CoA [cytosol] + H+ [periplasm] + Tetradecenoate (n-C14:1) [periplasm] -> AMP [cytosol] + H+ [cytosol] + Diphosphate [cytosol] + Tetradecenoyl-CoA (n-C14:1CoA) [cytosol]
   Genes: WP_018081409.1 or WP_026173033.1

79. Fatty-acid-CoA thioesterase (tetradecenoate) (FACOAE141)
   H2O + Tetradecenoyl-CoA (n-C14:1CoA) -> CoA + H+ + Tetradecenoate (n-C14:1)  (cytosol)

80. Fatty-acid-CoA ligase (hexadecanoate transport via vectoral Co-A coupling) (FACOAL160t2pp)
   ATP [cytosol] + CoA [cytosol] + H+ [periplasm] + Hexadecanoate (n-C16:0) [periplasm] -> AMP [cytosol] + H+ [cytosol] + Palmitoyl-CoA (n-C16:0CoA) [cytosol] + Diphosphate [cytosol]
   Genes: WP_018081409.1 or WP_026173033.1

81. Fatty-acid-CoA thioesterase (hexadecanoate) (FACOAE160), EC 3.1.2.22
   H2O + Palmitoyl-CoA (n-C16:0CoA) -> CoA + H+ + Hexadecanoate (n-C16:0)  (cytosol)
   Genes: WP_018081882.1

82. Fatty-acid-CoA ligase (hexadecenoate transport via vectoral Co-A coupling) (FACOAL161t2pp)
   ATP [cytosol] + CoA [cytosol] + H+ [periplasm] + Hexadecenoate (n-C16:1) [periplasm] -> AMP [cytosol] + H+ [cytosol] + Hexadecenoyl-CoA (n-C16:1CoA) [cytosol] + Diphosphate [cytosol]
   Genes: WP_018081409.1 or WP_026173033.1

83. Fatty-acid-CoA thioesterase (hexadecenoate) (FACOAE161)
   H2O + Hexadecenoyl-CoA (n-C16:1CoA) -> CoA + H+ + Hexadecenoate (n-C16:1)  (cytosol)
   Genes: WP_018081882.1

84. Fatty-acid-CoA ligase (octadecanoate transport via vectoral Co-A coupling) (FACOAL180t2pp)
   ATP [cytosol] + CoA [cytosol] + H+ [periplasm] + Octadecanoate (n-C18:0) [periplasm] -> AMP [cytosol] + H+ [cytosol] + Diphosphate [cytosol] + Stearoyl-CoA (n-C18:0CoA) [cytosol]
   Genes: WP_018081409.1 or WP_026173033.1

85. Fatty-acid-CoA thioesterase (octadecanoate) (FACOAE180), EC 3.1.2.2
   H2O + Stearoyl-CoA (n-C18:0CoA) -> CoA + H+ + Octadecanoate (n-C18:0)  (cytosol)

86. Fatty-acid-CoA ligase (octadecenoate transport via vectoral Co-A coupling) (FACOAL181t2pp)
   ATP [cytosol] + CoA [cytosol] + H+ [periplasm] + Octadecenoate (n-C18:1) [periplasm] -> AMP [cytosol] + H+ [cytosol] + Octadecenoyl-CoA (n-C18:1CoA) [cytosol] + Diphosphate [cytosol]
   Genes: WP_018081409.1 or WP_026173033.1

87. Fatty-acid-CoA thioesterase (octadecenoate) (FACOAE181)
   H2O + Octadecenoyl-CoA (n-C18:1CoA) -> CoA + H+ + Octadecenoate (n-C18:1)  (cytosol)

88. Fatty-acid-CoA ligase (hexanoate transport via vectoral Co-A coupling) (FACOAL60t2pp)
   ATP [cytosol] + CoA [cytosol] + H+ [periplasm] + Hexanoate (n-C6:0) [periplasm] -> AMP [cytosol] + H+ [cytosol] + Hexanoyl-CoA (n-C6:0CoA) [cytosol] + Diphosphate [cytosol]
   Genes: WP_018081409.1 or WP_026173033.1

89. Fatty-acid-CoA ligase (octanoate transport via vectoral Co-A coupling) (FACOAL80t2pp)
   ATP [cytosol] + CoA [cytosol] + H+ [periplasm] + Octanoate (n-C8:0) [periplasm] -> AMP [cytosol] + H+ [cytosol] + Octanoyl-CoA (n-C8:0CoA) [cytosol] + Diphosphate [cytosol]
   Genes: WP_018081409.1 or WP_026173033.1

90. Fatty-acid-CoA thioesterase (octanoate) (FACOAE80)
   H2O + Octanoyl-CoA (n-C8:0CoA) -> CoA + H+ + Octanoate (n-C8:0)  (cytosol)

91. Glucosamine-1-phosphate N-acetyltransferase (G1PACT), EC 2.3.1.157
   Acetyl-CoA + D-Glucosamine 1-phosphate -> N-Acetyl-D-glucosamine 1-phosphate + CoA + H+  (cytosol)
   Genes: WP_018080665.1 or WP_018081907.1

92. UDP-N-acetylglucosamine diphosphorylase (UAGDP), EC 2.7.7.23
   N-Acetyl-D-glucosamine 1-phosphate + H+ + UTP -> Diphosphate + UDP-N-acetyl-D-glucosamine  (cytosol)
   Genes: WP_018080665.1 or WP_018081907.1

93. UDP-N-acetylglucosamine 1-carboxyvinyltransferase (UAGCVT), EC 2.5.1.7
   Phosphoenolpyruvate + UDP-N-acetyl-D-glucosamine -> Phosphate + UDP-N-acetyl-3-O-(1-carboxyvinyl)-D-glucosamine  (cytosol)
   Genes: WP_018081612.1

94. UDP-N-acetylenolpyruvoylglucosamine reductase (UAPGR), EC 1.3.1.98
   H+ + NADPH + UDP-N-acetyl-3-O-(1-carboxyvinyl)-D-glucosamine -> NADP+ + UDP-N-acetylmuramate  (cytosol)
   Genes: WP_018080921.1

95. UDP-N-acetylmuramoyl-L-alanine synthetase (UAMAS), EC 6.3.2.8
   L-Alanine + ATP + UDP-N-acetylmuramate -> ADP + H+ + Phosphate + UDP-N-acetylmuramoyl-L-alanine  (cytosol)
   Genes: WP_018080922.1

96. UDP-N-acetylmuramoyl-L-alanyl-D-glutamate synthetase (UAMAGS), EC 6.3.2.9
   ATP + D-Glutamate + UDP-N-acetylmuramoyl-L-alanine -> ADP + H+ + Phosphate + UDP-N-acetylmuramoyl-L-alanyl-D-glutamate  (cytosol)
   Genes: WP_018080932.1

97. UDP-N-acetylmuramoyl-L-alanyl-D-glutamyl-meso-2,6-diaminopimelate synthetase (UAAGDS), EC 6.3.2.13
   Meso-2,6-Diaminoheptanedioate + ATP + UDP-N-acetylmuramoyl-L-alanyl-D-glutamate -> ADP + H+ + Phosphate + UDP-N-acetylmuramoyl-L-alanyl-D-gamma-glutamyl-meso-2,6-diaminopimelate  (cytosol)
   Genes: WP_018080937.1

98. Alpha-D-glucose cytidylyltransferase (G1PCTYT), EC 2.7.7.33
   CTP + D-Glucose 1-phosphate + H+ <-> Diphosphate + CDP-glucose  (cytosol)
   Genes: WP_018082933.1

99. CDP glucose 4 6 dehydratase (CDPGLC46DH), EC 4.2.1.45
   CDP-glucose -> H2O + CDP-4-dehydro-6-deoxy-D-glucose  (cytosol)

100. CDP 4 dehydro 6 deoxyglucose reductase (CDP4D6DGLCRx)
   H+ + NADH + CDP-4-dehydro-6-deoxy-D-glucose -> H2O + NAD+ + CDP-4-dehydro-3-6-dideoxy-D-glucose  (cytosol)

101. CDP abequose synthase (CDPABEQS)
   H+ + NADH + CDP-4-dehydro-3-6-dideoxy-D-glucose -> NAD+ + CDP-abequose  (cytosol)

102. Abequosyl transferase (UDCPAT)
   CDP-abequose + Undecaprenyl diphosphate galactose-rhamnose-mannose -> CDP + H+ + Undecaprenyl diphosphate galactose-rhamnose-mannose-abequose  (cytosol)

103. O-antigen Acetyl-Transferase (OACT)
   Acetyl-CoA + Undecaprenyl diphosphate galactose-rhamnose-mannose-abequose -> CoA + Undecaprenyl diphosphate galactose-rhamnose-mannose-abequose-acetyl  (cytosol)

104. Glucose-1-phosphate thymidylyltransferase (G1PTT), EC 2.7.7.24
   DTTP + D-Glucose 1-phosphate + H+ -> DTDPglucose + Diphosphate  (cytosol)
   Genes: WP_018082610.1 or WP_018082933.1

105. DTDPglucose 4,6-dehydratase (TDPGDH), EC 4.2.1.46
   DTDPglucose -> DTDP-4-dehydro-6-deoxy-D-glucose + H2O  (cytosol)
   Genes: WP_018080493.1 or WP_018082612.1 or WP_018082625.1 or WP_023447355.1

106. DTDP-4-dehydrorhamnose 3,5-epimerase (TDPDRE), EC 5.1.3.13
   DTDP-4-dehydro-6-deoxy-D-glucose -> DTDP-4-dehydro-6-deoxy-L-mannose  (cytosol)
   Genes: WP_018082935.1 or WP_026172875.1

107. DTDP-4-dehydrorhamnose reductase (TDPDRR), EC 1.1.1.133
   DTDP-4-dehydro-6-deoxy-L-mannose + H+ + NADPH -> DTDP-L-rhamnose + NADP+  (cytosol)
   Genes: WP_026172874.1

108. Rhamnosyl transferase (UDCPRT)
   DTDP-L-rhamnose + Undecaprenyl diphosphate galactose -> DTDP + H+ + Undecaprenyl diphosphate galactose-rhamnose  (cytosol)

109. Mannosyl transferase (UDCPMT)
   GDP-D-mannose + Undecaprenyl diphosphate galactose-rhamnose -> GDP + H+ + Undecaprenyl diphosphate galactose-rhamnose-mannose  (cytosol)

110. UTP-glucose-1-phosphate uridylyltransferase (irreversible) (GALUi), EC 2.7.7.9
   D-Glucose 1-phosphate + H+ + UTP -> Diphosphate + UDPglucose  (cytosol)
   Genes: WP_018079853.1

111. UDPglucose 6-dehydrogenase (UDPGD), EC 1.1.1.22
   H2O + 2 NAD+ + UDPglucose -> 3 H+ + 2 NADH + UDP-D-glucuronate  (cytosol)
   Genes: WP_018082623.1 or WP_018082958.1

112. Glutamine-fructose-6-phosphate transaminase (GF6PTA), EC 2.6.1.16
   D-Fructose 6-phosphate + L-Glutamine -> D-Glucosamine 6-phosphate + L-Glutamate  (cytosol)
   Genes: WP_018080612.1 or WP_018081177.1

113. Phosphoglucosamine mutase (PGAMT), EC 5.4.2.10
   D-Glucosamine 1-phosphate <-> D-Glucosamine 6-phosphate  (cytosol)
   Genes: WP_018079852.1 or WP_031220735.1

114. Glutamate racemase (GLUR), EC 5.1.1.3
   D-Glutamate <-> L-Glutamate  (cytosol)
   Genes: WP_018081771.1

115. Murein D,D-carboxypeptidase (murein5px4p) (periplasm) (MDDCP1ex), EC 3.4.16.4
   H2O + Two disacharide linked murein units, pentapeptide crosslinked tetrapeptide (A2pm->D-ala) (middle of chain) -> D-Alanine + Two disacharide linked murein units, tetrapeptide corsslinked tetrapeptide (A2pm->D-ala) (middle of chain)  (extracellular space)
   Genes: WP_018079752.1

116. Murein D,D-carboxypeptidase (murein5px4px4p) (periplasm) (MDDCP2ex), EC 3.4.16.4
   H2O + Three disacharide linked murein units (pentapeptide crosslinked tetrapeptide (A2pm->D-ala) tetrapeptide corsslinked tetrapeptide (A2pm->D-ala)) (middle of chain) -> D-Alanine + Three disacharide linked murein units (tetrapeptide crosslinked tetrapeptide (A2pm->D-ala) & tetrapeptide corsslinked tetrapeptide (A2pm->D-ala)) (middle of chain)  (extracellular space)
   Genes: WP_018079752.1

117. Murein D,D-carboxypeptidase (murein5p5p) (periplasm) (MDDCP3ex), EC 3.4.16.4
   H2O + Two linked disacharide pentapeptide murein units (uncrosslinked, middle of chain) -> D-Alanine + Two linked disacharide pentapeptide and tetrapeptide murein units (uncrosslinked, middle of chain)  (extracellular space)
   Genes: WP_018079752.1

118. Murein D,D-carboxypeptidase (murein5p4p) (periplasm) (MDDCP4ex), EC 3.4.16.4
   H2O + Two linked disacharide pentapeptide and tetrapeptide murein units (uncrosslinked, middle of chain) -> D-Alanine + Two linked disacharide tetrapeptide murein units (uncrosslinked, middle of chain)  (extracellular space)
   Genes: WP_018079752.1

119. Murein D,D-carboxypeptidase (murein5p3p) (periplasm) (MDDCP5ex), EC 3.4.16.4
   H2O + Two linked disacharide pentapeptide and tripeptide murein units (uncrosslinked, middle of chain) -> D-Alanine + Two linked disacharide tetrapeptide and tripeptide murein units (uncrosslinked, middle of chain)  (extracellular space)
   Genes: WP_018079752.1

120. Myo-inositol 1-phosphatase (MI1PP), EC 3.1.3.25
   H2O + 1D-myo-Inositol 1-phosphate -> Myo-Inositol + Phosphate  (cytosol)
   Genes: WP_018080834.1 or WP_018083184.1

121. Undecaprenyl-diphosphatase (UDCPDP)
   H2O + Undecaprenyl diphosphate -> H+ + Phosphate + Undecaprenyl phosphate  (cytosol)
   Genes: WP_018081790.1

122. Undecaprenol-phosphate galactosephosphotransferase (UDCPGT)
   2 H+ + Undecaprenyl phosphate + UDPgalactose -> UMP + Undecaprenyl diphosphate galactose  (cytosol)

123. Undecaprenyl-diphosphatase (periplasm) (UDCPDPex)
   H2O + Undecaprenyl diphosphate -> H+ + Phosphate + Undecaprenyl phosphate  (extracellular space)
   Genes: WP_018081790.1

124. GDP-mannose phyrophosphatase (GDPMNP), EC 3.6.1.21
   GDP-D-mannose + H2O -> GMP + 2 H+ + D-Mannose 1-phosphate  (cytosol)

125. Mannose-1-phosphate guanylyltransferase (GDP) (MAN1PT2), EC 2.7.7.22
   GDP + H+ + D-Mannose 1-phosphate -> GDP-D-mannose + Phosphate  (cytosol)
   Genes: WP_018082606.1

Genes: WP_018080217.1, WP_023447260.1, WP_018080028.1, WP_018080475.1, WP_018080743.1, WP_018080872.1, WP_018084037.1, WP_018080030.1, WP_018080248.1, WP_018080482.1, WP_026172705.1, WP_018080181.1, WP_018080029.1, WP_018080955.1, WP_018081367.1, WP_018081882.1, WP_018081409.1, WP_026173033.1, WP_018080665.1, WP_018081907.1, WP_018082933.1, WP_018082610.1, WP_018079853.1, WP_018080612.1, WP_018081177.1, WP_018081771.1, WP_018082606.1, WP_018079752.1, WP_018080834.1, WP_018083184.1, WP_018080933.1, WP_018079852.1, WP_031220735.1, WP_018082935.1, WP_026172875.1, WP_026172874.1, WP_018080493.1, WP_018082612.1, WP_018082625.1, WP_023447355.1, WP_018080937.1, WP_018081612.1, WP_018080473.1, WP_018080926.1, WP_018080932.1, WP_018080922.1, WP_018080921.1, WP_018081790.1, WP_018082623.1, WP_018082958.1, WP_018080934.1